Pathway: Pinene, camphor and geraniol degradation - Rhizorhabdus dicambivorans
KEGG pathway rdi00907
Organism: Rhizorhabdus dicambivorans (Prokaryotes > Bacteria > Alphaproteobacteria > Rhizorhabdus)
The steps and any description are KEGG's general ones. This genome's genes are matched to them by orthology.
Class: Metabolism > Metabolism of terpenoids and polyketides

Reactions:
- 3-Hydroxy-3-(4-methylpent-3-en-1-yl)glutaryl-CoA => 7-Methyl-3-oxo-6-octenoyl-CoA. 3-Hydroxy-3-(4-methylpent-3-en-1-yl)glutaryl-CoA <=> 7-Methyl-3-oxo-6-octenoyl-CoA + Acetate (R08090, EC 4.1.3.4). Catalysed by hydroxymethylglutaryl-CoA lyase: CMV14_03730.
- 7-Methyl-3-oxo-6-octenoyl-CoA => 5-Methylhex-4-enoyl-CoA. 7-Methyl-3-oxo-6-octenoyl-CoA + CoA <=> 5-Methylhex-4-enoyl-CoA + Acetyl-CoA (R08091, EC 2.3.1.16). Catalysed by acetyl-CoA acyltransferase: CMV14_07550, CMV14_18865, CMV14_23050.
- (2E)-5-Methylhexa-2,4-dienoyl-CoA => 3-Hydroxy-5-methylhex-4-enoyl-CoA. (2E)-5-Methylhexa-2,4-dienoyl-CoA + H2O <=> 3-Hydroxy-5-methylhex-4-enoyl-CoA (R08093, EC 4.2.1.17). Catalysed by enoyl-CoA hydratase: CMV14_14270, CMV14_19555.
- 5-Methyl-3-oxo-4-hexenoyl-CoA => 3-Methylcrotonyl-CoA. 5-Methyl-3-oxo-4-hexenoyl-CoA + CoA <=> 3-Methylcrotonyl-CoA + Acetyl-CoA (R08095, EC 2.3.1.16). Catalysed by acetyl-CoA acyltransferase: CMV14_07550, CMV14_18865, CMV14_23050.
- cis-2-Methyl-5-isopropylhexa-2,5-dienoyl-CoA => 3-Hydroxy-2,6-dimethyl-5-methylene-heptanoyl-CoA. cis-2-Methyl-5-isopropylhexa-2,5-dienoyl-CoA + H2O <=> 3-Hydroxy-2,6-dimethyl-5-methylene-heptanoyl-CoA (R06411, EC 4.2.1.17). Catalysed by enoyl-CoA hydratase: CMV14_14270, CMV14_19555.
- trans-2-Methyl-5-isopropylhexa-2,5-dienoyl-CoA => 3-Hydroxy-2,6-dimethyl-5-methylene-heptanoyl-CoA. trans-2-Methyl-5-isopropylhexa-2,5-dienoyl-CoA + H2O <=> 3-Hydroxy-2,6-dimethyl-5-methylene-heptanoyl-CoA (R06412, EC 4.2.1.17). Catalysed by enoyl-CoA hydratase: CMV14_14270, CMV14_19555.
- Links (R)-(+)-Citronellal and Citronellate. (R)-(+)-Citronellal + NAD+ + H2O <=> Citronellate + NADH + H+ (R08087, EC 1.2.1.-). Catalysed by citronellol/citronellal dehydrogenase: CMV14_07075.
- Links (S)-(-)-Citronellal and Citronellate. (S)-(-)-Citronellal + NAD+ + H2O <=> Citronellate + NADH + H+ (R08096, EC 1.2.1.-). Catalysed by citronellol/citronellal dehydrogenase: CMV14_07075.
- Links beta-Citronellol and (R)-(+)-Citronellal. beta-Citronellol + NAD+ <=> (R)-(+)-Citronellal + NADH + H+ (R10125, EC 1.1.1.-). Catalysed by citronellol/citronellal dehydrogenase: CMV14_07075.
- Links (-)-Citronellol and (S)-(-)-Citronellal. (-)-Citronellol + NAD+ <=> (S)-(-)-Citronellal + NADH + H+ (R10126, EC 1.1.1.-). Catalysed by citronellol/citronellal dehydrogenase: CMV14_07075.
